# Valine, leucine and isoleucine biosynthesis - Pantoea alfalfae
KEGG pathway palf00290
Organism: Pantoea alfalfae (Prokaryotes > Bacteria > Enterobacteria > Pantoea)
The steps and any description are KEGG's general ones. This genome's genes are matched to them by orthology.
Class: Metabolism > Amino acid metabolism

Valine/isoleucine biosynthesis, pyruvate => valine / 2-oxobutanoate => isoleucine (module M00019, complete in this genome):
1) Pyruvate => (S)-2-Acetolactate. (S)-2-Acetolactate + CO2 <=> 2 Pyruvate (R00226, EC 2.2.1.6). Catalysed by acetolactate synthase I/II/III large subunit: ilvG (K6R05_01015), ilvI (K6R05_15630), alsS (K6R05_20075); acetolactate synthase I/III small subunit: ilvN (K6R05_15625); acetolactate synthase II small subunit: ilvM (K6R05_01020).
2) (S)-2-Acetolactate <=> 3-Hydroxy-3-methyl-2-oxobutanoic acid (R05071, EC 1.1.1.86). Catalysed by ketol-acid reductoisomerase: ilvC (K6R05_01045).
3) 3-Hydroxy-3-methyl-2-oxobutanoic acid <=> (R)-2,3-Dihydroxy-3-methylbutanoate. (R)-2,3-Dihydroxy-3-methylbutanoate + NADP+ <=> 3-Hydroxy-3-methyl-2-oxobutanoic acid + NADPH + H+ (R04440, EC 1.1.1.86). Catalysed by ketol-acid reductoisomerase: ilvC.
- Alternative to steps 2-3: (S)-2-Acetolactate => (R)-2,3-Dihydroxy-3-methylbutanoate. (R)-2,3-Dihydroxy-3-methylbutanoate + NADP+ <=> (S)-2-Acetolactate + NADPH + H+ (R04439, EC 1.1.1.86). Catalysed by ketol-acid reductoisomerase: ilvC.
4) (R)-2,3-Dihydroxy-3-methylbutanoate => 3-Methyl-2-oxobutanoic acid. (R)-2,3-Dihydroxy-3-methylbutanoate <=> 3-Methyl-2-oxobutanoic acid + H2O (R04441, EC 4.2.1.9). Catalysed by dihydroxy-acid dehydratase: ilvD (K6R05_01030).
5) 3-Methyl-2-oxobutanoic acid => L-Valine. L-Valine + 2-Oxoglutarate <=> 3-Methyl-2-oxobutanoic acid + L-Glutamate (R01214, EC 2.6.1.42). Catalysed by branched-chain amino acid aminotransferase: K6R05_01025.
6) New starting compound: 2-Oxobutanoate => (S)-2-Aceto-2-hydroxybutanoate. Pyruvate + 2-Oxobutanoate <=> (S)-2-Aceto-2-hydroxybutanoate + CO2 (R08648, EC 2.2.1.6). Catalysed by acetolactate synthase I/II/III large subunit: ilvG, ilvI, alsS; acetolactate synthase I/III small subunit: ilvN; acetolactate synthase II small subunit: ilvM.
7) (S)-2-Aceto-2-hydroxybutanoate <=> (R)-3-Hydroxy-3-methyl-2-oxopentanoate (R05069, EC 1.1.1.86). Catalysed by ketol-acid reductoisomerase: ilvC.
8) (R)-3-Hydroxy-3-methyl-2-oxopentanoate <=> (R)-2,3-Dihydroxy-3-methylpentanoate. (R)-2,3-Dihydroxy-3-methylpentanoate + NADP+ <=> (R)-3-Hydroxy-3-methyl-2-oxopentanoate + NADPH + H+ (R05068, EC 1.1.1.86). Catalysed by ketol-acid reductoisomerase: ilvC.
9) (R)-2,3-Dihydroxy-3-methylpentanoate => (S)-3-Methyl-2-oxopentanoic acid. (R)-2,3-Dihydroxy-3-methylpentanoate <=> (S)-3-Methyl-2-oxopentanoic acid + H2O (R05070, EC 4.2.1.9). Catalysed by dihydroxy-acid dehydratase: ilvD.
10) (S)-3-Methyl-2-oxopentanoic acid => L-Isoleucine. L-Isoleucine + 2-Oxoglutarate <=> (S)-3-Methyl-2-oxopentanoic acid + L-Glutamate (R02199, EC 2.6.1.42). Catalysed by branched-chain amino acid aminotransferase: K6R05_01025.

Leucine biosynthesis, 2-oxoisovalerate => 2-oxoisocaproate (module M00432, complete in this genome):
1) 3-Methyl-2-oxobutanoic acid + Acetyl-CoA => alpha-Isopropylmalate. alpha-Isopropylmalate + CoA <=> Acetyl-CoA + 3-Methyl-2-oxobutanoic acid + H2O (R01213, EC 2.3.3.13). Catalysed by 2-isopropylmalate synthase: leuA (K6R05_09915), leuA (K6R05_15640).
2) alpha-Isopropylmalate <=> (2R,3S)-3-Isopropylmalate. alpha-Isopropylmalate <=> 2-Isopropylmaleate + H2O (R03968, EC 4.2.1.33). Catalysed by 3-isopropylmalate/(R)-2-methylmalate dehydratase large subunit: leuC (K6R05_15650); 3-isopropylmalate/(R)-2-methylmalate dehydratase small subunit: leuD (K6R05_15655). Then: (2R,3S)-3-Isopropylmalate <=> 2-Isopropylmaleate + H2O (R04001, EC 4.2.1.33). Catalysed by 3-isopropylmalate/(R)-2-methylmalate dehydratase large subunit: leuC; 3-isopropylmalate/(R)-2-methylmalate dehydratase small subunit: leuD.
3) (2R,3S)-3-Isopropylmalate => 4-Methyl-2-oxopentanoate. (2R,3S)-3-Isopropylmalate + NAD+ <=> (2S)-2-Isopropyl-3-oxosuccinate + NADH + H+ (R04426, EC 1.1.1.85). Catalysed by 3-isopropylmalate dehydrogenase: leuB (K6R05_15645). Then: 4-Methyl-2-oxopentanoate + CO2 <=> (2S)-2-Isopropyl-3-oxosuccinate (R01652). Non-enzymatic.

Isoleucine biosynthesis, pyruvate => 2-oxobutanoate (module M00535, partly present):
1) Pyruvate => (R)-2-Methylmalate. Reaction R07399. No gene is listed for this step.
2) (R)-2-Methylmalate => 2-Methylmaleate. (R)-2-Methylmalate <=> 2-Methylmaleate + H2O (R03896, EC 4.2.1.35). Catalysed by 3-isopropylmalate/(R)-2-methylmalate dehydratase large subunit: leuC; 3-isopropylmalate/(R)-2-methylmalate dehydratase small subunit: leuD.
3) 2-Methylmaleate => D-erythro-3-Methylmalate. 2-Methylmaleate + H2O <=> D-erythro-3-Methylmalate (R03898, EC 4.2.1.35). Catalysed by 3-isopropylmalate/(R)-2-methylmalate dehydratase large subunit: leuC; 3-isopropylmalate/(R)-2-methylmalate dehydratase small subunit: leuD.
4) D-erythro-3-Methylmalate => 2-Oxobutanoate. 2-Oxobutanoate + CO2 + NADH + H+ <=> D-erythro-3-Methylmalate + NAD+ (R00994, EC 1.1.1.85). Catalysed by 3-isopropylmalate dehydrogenase: leuB.

Further reactions:
- L-Threonine => 2-Oxobutanoate. L-Threonine <=> 2-Oxobutanoate + Ammonia (R00996, EC 4.3.1.19). Catalysed by threonine dehydratase: ilvA (K6R05_01035); L-serine/L-threonine ammonia-lyase: K6R05_09865.
- 3-Methyl-2-oxobutanoic acid <=> L-Valine. L-Valine + Pyruvate <=> 3-Methyl-2-oxobutanoic acid + L-Alanine (R01215, EC 2.6.1.66). Catalysed by valine--pyruvate aminotransferase: K6R05_00085; alanine-synthesizing transaminase: K6R05_06050.
- L-Leucine <=> 4-Methyl-2-oxopentanoate. L-Leucine + 2-Oxoglutarate <=> 4-Methyl-2-oxopentanoate + L-Glutamate (R01090, EC 2.6.1.42). Catalysed by branched-chain amino acid aminotransferase: K6R05_01025.

Modules complete in this genome:
- Valine/isoleucine biosynthesis, pyruvate => valine / 2-oxobutanoate => isoleucine (M00019)
- Isoleucine biosynthesis, threonine => 2-oxobutanoate => isoleucine (M00570)
- Leucine biosynthesis, 2-oxoisovalerate => 2-oxoisocaproate (M00432)
